RNA processing > RNA modification > pseudouridylation > dual-specificity tRNA/rRNA pseudouridine synthase (RluA)
Spirodela polyrhiza, MapMan bin assignment (PLAZA 5.0)

Identifier: 16.5.3.4
Parent bin: RNA processing > RNA modification > pseudouridylation

Genes assigned to this bin (6):
Spipo11G0040600, Spipo23G0033500, Spipo7G0048500, Spipo12G0004400, Spipo5G0001100, Spipo3G0024900
